One subsystem of Geovibrio_thiophilus_DSM_11263 (FreilichLab/Supplementary_methanogenesis), a genome-scale metabolic model of Geovibrio thiophilus: 18 reactions and 20 genes.
The model file names no subsystems; reactions are grouped by the subsystem or pathway that their identifiers have in BiGG, VMH, KEGG or MetaCyc, so a group may be only a fragment of its pathway.

1. S 1 pyrroline 5 carboxylate NAD plus oxidoreductase, EC 1.5.1.12
   NAD + 2 H2O + 1-Pyrroline-5-carboxylate <-> H+ + L-Glutamate + NADH  (cytosol_0)
   Genes: fig_6666666_908551_peg_1850

2. L-Glutamate:NADP+ oxidoreductase (transaminating), EC 1.4.1.13
   2 L-Glutamate + NADP <-> H+ + NADPH + L-Glutamine + 2-Oxoglutarate  (cytosol_0)
   Genes: fig_6666666_908551_peg_650 and fig_6666666_908551_peg_2065 and fig_6666666_908551_peg_2066 and fig_6666666_908551_peg_2067 and fig_6666666_908551_peg_652

3. Reaction Added from: gene association: original name:L-Alanine:2-oxoglutarate aminotransferase added from:Deferribacter_SEED_model, EC 2.6.1.2
   L-Alanine + 2-Oxoglutarate <-> L-Glutamate + Pyruvate  (cytosol_0)

4. L-Aspartate:2-oxoglutarate aminotransferase, EC 2.6.1.1
   L-Aspartate + 2-Oxoglutarate <-> L-Glutamate + Oxaloacetate  (cytosol_0)
   Genes: fig_6666666_908551_peg_1437 or fig_6666666_908551_peg_207

5. L-Glutamate:ammonia ligase (ADP-forming), EC 6.3.1.2
   NH3 + L-Glutamate + ATP -> H+ + Phosphate + ADP + L-Glutamine  (cytosol_0)
   Genes: fig_6666666_908551_peg_1700

6. L-Glutamine amidohydrolase, EC 3.5.1.2, 3.5.1.38, 6.3.5.4
   H2O + L-Glutamine -> NH3 + L-Glutamate  (cytosol_0)
   Genes: fig_6666666_908551_peg_2671

7. L-Glutamate:NADP+ oxidoreductase (deaminating), EC 1.4.1.3, 1.4.1.4
   H2O + L-Glutamate + NADP <-> H+ + NH3 + NADPH + 2-Oxoglutarate  (cytosol_0)
   Genes: fig_6666666_908551_peg_2365

8. L-Glutamate:NAD+ oxidoreductase (deaminating), EC 1.4.1.2, 1.4.1.3, 1.4.1.4
   NAD + H2O + L-Glutamate <-> H+ + NH3 + NADH + 2-Oxoglutarate  (cytosol_0)
   Genes: fig_6666666_908551_peg_2110

9. 4-Aminobutanoate:2-oxoglutarate aminotransferase, EC 2.6.1.19
   GABA + 2-Oxoglutarate <-> 4-Oxobutanoate + L-Glutamate  (cytosol_0)
   Genes: fig_6666666_908551_peg_1801 or fig_6666666_908551_peg_898

10. L glutamine D fructose 6 phosphate isomerase deaminating, EC 2.6.1.16
   D-fructose-6-phosphate + L-Glutamine <-> D-Glucosamine phosphate + L-Glutamate  (cytosol_0)
   Genes: fig_6666666_908551_peg_2867

11. N-Acetyl-L-aspartate amidohydrolase, EC 3.5.1.15
   N-Acetyl-L-aspartate + H2O <-> Acetate + L-Aspartate  (cytosol_0)
   Genes: fig_6666666_908551_peg_2248

12. Reaction Added from: gene association: original name:aspartate racemase added from:Deferribacter_SEED_model, EC 5.1.1.13
   L-Aspartate -> D-Aspartate  (cytosol_0)

13. L-Aspartic acid:oxygen oxidoreductase (deaminating), EC 1.4.3.16, 1.4.3.2
   O2 + H2O + L-Aspartate -> NH3 + Oxaloacetate + H2O2  (cytosol_0)
   Genes: fig_6666666_908551_peg_1992

14. L-Aspartate:ammonia ligase (AMP-forming), EC 6.3.1.1, 6.3.5.4
   NH3 + ATP + L-Aspartate -> AMP + L-Asparagine + PPi  (cytosol_0)

15. L-Citrulline:L-aspartate ligase (AMP-forming), EC 6.3.4.5
   Citrulline + ATP + L-Aspartate <-> AMP + L-Argininosuccinate + PPi  (cytosol_0)
   Genes: fig_6666666_908551_peg_1095

16. 2 Nomega L argininosuccinate arginine lyase fumarate forming, EC 4.3.2.1
   L-Argininosuccinate <-> Fumarate + L-Arginine  (cytosol_0)
   Genes: fig_6666666_908551_peg_116

17. Reaction Added from: gene association: original name:2-oxosuccinamate amidohydrolase added from:Deferribacter_SEED_model, EC 3.5.1.-, 3.5.1.3
   H2O + 2-Oxosuccinamate -> NH3 + Oxaloacetate  (cytosol_0)

18. Carbon dioxide ammonia ligase ADP forming carbamate phosphorylating, EC 6.3.4.16, 6.3.4.16-
   NH3 + H2O + 2 ATP + CO2 <-> 2 H+ + Phosphate + 2 ADP + Carbamoylphosphate  (cytosol_0)
   Genes: fig_6666666_908551_peg_1321

Genes: fig_6666666_908551_peg_1850, fig_6666666_908551_peg_2248, fig_6666666_908551_peg_116, fig_6666666_908551_peg_650, fig_6666666_908551_peg_2065, fig_6666666_908551_peg_2066, fig_6666666_908551_peg_2067, fig_6666666_908551_peg_652, fig_6666666_908551_peg_1992, fig_6666666_908551_peg_2671, fig_6666666_908551_peg_1437, fig_6666666_908551_peg_207, fig_6666666_908551_peg_1095, fig_6666666_908551_peg_1700, fig_6666666_908551_peg_2365, fig_6666666_908551_peg_2110, fig_6666666_908551_peg_2867, fig_6666666_908551_peg_1801, fig_6666666_908551_peg_898, fig_6666666_908551_peg_1321

Subsystem: Alanine, aspartate and glutamate metabolism